# Fatty acid biosynthesis - Rouxiella chamberiensis
KEGG pathway rcb00061
Organism: Rouxiella chamberiensis (Prokaryotes > Bacteria > Enterobacteria > Rouxiella)
Derived from the reference map by orthology, which does not show that the pathway is active here.
Class: Metabolism > Lipid metabolism

Fatty acid biosynthesis, initiation (module M00082, complete in this genome):
1. Acetyl-CoA <=> Malonyl-CoA. ATP + Acetyl-CoA + HCO3- <=> ADP + Orthophosphate + Malonyl-CoA (R00742, EC 6.4.1.2). Catalysed by acetyl-CoA carboxylase, biotin carboxylase subunit: accC (O1V66_15400); acetyl-CoA carboxylase carboxyl transferase subunit alpha: accA (O1V66_21610); acetyl-CoA carboxylase carboxyl transferase subunit beta: accD (O1V66_02010); acetyl-CoA carboxylase biotin carboxyl carrier protein: accB (O1V66_15395).
2. Malonyl-CoA => Malonyl-[acyl-carrier protein]. Malonyl-CoA + Acyl-carrier protein <=> CoA + Malonyl-[acyl-carrier protein] (R01626, EC 2.3.1.39). Catalysed by [acyl-carrier-protein] S-malonyltransferase: fabD (O1V66_10505).
3. From the substrate of step 1: Acetyl-CoA => Acetyl-[acyl-carrier protein]. Reaction R01624. No gene is listed for this step.
4. Acetyl-[acyl-carrier protein] + Malonyl-[acyl-carrier protein] => Acetoacetyl-[acp]. Acetyl-[acyl-carrier protein] + Malonyl-[acyl-carrier protein] <=> Acetoacetyl-[acp] + CO2 + Acyl-carrier protein (R04355, EC 2.3.1.179, 2.3.1.41). Catalysed by 3-oxoacyl-[acyl-carrier-protein] synthase I: fabB (O1V66_01945); 3-oxoacyl-[acyl-carrier-protein] synthase II: fabF (O1V66_10490).
Alternative to steps 3-4: Acetyl-CoA + Malonyl-[acyl-carrier protein] => Acetoacetyl-[acp]. Acetyl-CoA + Malonyl-[acyl-carrier protein] <=> Acetoacetyl-[acp] + CoA + CO2 (R10707, EC 2.3.1.180). Catalysed by 3-oxoacyl-[acyl-carrier-protein] synthase III: O1V66_10510.

Further reactions:
Acetoacetyl-[acp] <=> (3R)-3-Hydroxybutanoyl-[acyl-carrier protein]. (3R)-3-Hydroxybutanoyl-[acyl-carrier protein] + NADP+ <=> Acetoacetyl-[acp] + NADPH + H+ (R04533, EC 1.1.1.100). Catalysed by 3-oxoacyl-[acyl-carrier protein] reductase: fabG (O1V66_10500), O1V66_15515, O1V66_02605, O1V66_03670.
(3R)-3-Hydroxybutanoyl-[acyl-carrier protein] <=> But-2-enoyl-[acyl-carrier protein]. (3R)-3-Hydroxybutanoyl-[acyl-carrier protein] <=> But-2-enoyl-[acyl-carrier protein] + H2O (R04428, EC 4.2.1.59). Catalysed by 3-hydroxyacyl-[acyl-carrier protein] dehydratase / trans-2-decenoyl-[acyl-carrier protein] isomerase: fabA (O1V66_11015); 3-hydroxyacyl-[acyl-carrier-protein] dehydratase: fabZ (O1V66_21585).
Butyryl-[acp] + Malonyl-[acyl-carrier protein] => 3-Oxohexanoyl-[acp]. Butyryl-[acp] + Malonyl-[acyl-carrier protein] <=> 3-Oxohexanoyl-[acp] + CO2 + Acyl-carrier protein (R04952, EC 2.3.1.179, 2.3.1.41). Catalysed by 3-oxoacyl-[acyl-carrier-protein] synthase I: fabB; 3-oxoacyl-[acyl-carrier-protein] synthase II: fabF.
3-Oxohexanoyl-[acp] <=> (3R)-3-Hydroxyhexanoyl-[acyl-carrier protein]. (3R)-3-Hydroxyhexanoyl-[acyl-carrier protein] + NADP+ <=> 3-Oxohexanoyl-[acp] + NADPH + H+ (R04953, EC 1.1.1.100). Catalysed by 3-oxoacyl-[acyl-carrier protein] reductase: fabG, O1V66_15515, O1V66_02605, O1V66_03670.
(3R)-3-Hydroxyhexanoyl-[acyl-carrier protein] <=> trans-Hex-2-enoyl-[acp]. (3R)-3-Hydroxyhexanoyl-[acyl-carrier protein] <=> trans-Hex-2-enoyl-[acp] + H2O (R04954, EC 4.2.1.59). Catalysed by 3-hydroxyacyl-[acyl-carrier protein] dehydratase / trans-2-decenoyl-[acyl-carrier protein] isomerase: fabA; 3-hydroxyacyl-[acyl-carrier-protein] dehydratase: fabZ.
Hexanoyl-[acp] + Malonyl-[acyl-carrier protein] => 3-Oxooctanoyl-[acp]. Hexanoyl-[acp] + Malonyl-[acyl-carrier protein] <=> 3-Oxooctanoyl-[acp] + CO2 + Acyl-carrier protein (R04957, EC 2.3.1.179, 2.3.1.41). Catalysed by 3-oxoacyl-[acyl-carrier-protein] synthase I: fabB; 3-oxoacyl-[acyl-carrier-protein] synthase II: fabF.
3-Oxooctanoyl-[acp] <=> (3R)-3-Hydroxyoctanoyl-[acyl-carrier protein]. (3R)-3-Hydroxyoctanoyl-[acyl-carrier protein] + NADP+ <=> 3-Oxooctanoyl-[acp] + NADPH + H+ (R04536, EC 1.1.1.100). Catalysed by 3-oxoacyl-[acyl-carrier protein] reductase: fabG, O1V66_15515, O1V66_02605, O1V66_03670.
(3R)-3-Hydroxyoctanoyl-[acyl-carrier protein] <=> trans-Oct-2-enoyl-[acp]. (3R)-3-Hydroxyoctanoyl-[acyl-carrier protein] <=> trans-Oct-2-enoyl-[acp] + H2O (R04537, EC 4.2.1.59). Catalysed by 3-hydroxyacyl-[acyl-carrier protein] dehydratase / trans-2-decenoyl-[acyl-carrier protein] isomerase: fabA; 3-hydroxyacyl-[acyl-carrier-protein] dehydratase: fabZ.
Octanoyl-[acp] + Malonyl-[acyl-carrier protein] => 3-Oxodecanoyl-[acp]. Octanoyl-[acp] + Malonyl-[acyl-carrier protein] <=> 3-Oxodecanoyl-[acp] + CO2 + Acyl-carrier protein (R04960, EC 2.3.1.179, 2.3.1.41). Catalysed by 3-oxoacyl-[acyl-carrier-protein] synthase I: fabB; 3-oxoacyl-[acyl-carrier-protein] synthase II: fabF.
3-Oxodecanoyl-[acp] <=> (3R)-3-Hydroxydecanoyl-[acyl-carrier protein]. (3R)-3-Hydroxydecanoyl-[acyl-carrier protein] + NADP+ <=> 3-Oxodecanoyl-[acp] + NADPH (R04534, EC 1.1.1.100). Catalysed by 3-oxoacyl-[acyl-carrier protein] reductase: fabG, O1V66_15515, O1V66_02605, O1V66_03670.
(3R)-3-Hydroxydecanoyl-[acyl-carrier protein] <=> trans-Dec-2-enoyl-[acp]. (3R)-3-Hydroxydecanoyl-[acyl-carrier protein] <=> trans-Dec-2-enoyl-[acp] + H2O (R04535, EC 4.2.1.59). Catalysed by 3-hydroxyacyl-[acyl-carrier protein] dehydratase / trans-2-decenoyl-[acyl-carrier protein] isomerase: fabA; 3-hydroxyacyl-[acyl-carrier-protein] dehydratase: fabZ.
Decanoyl-[acp] + Malonyl-[acyl-carrier protein] => 3-Oxododecanoyl-[acp]. Decanoyl-[acp] + Malonyl-[acyl-carrier protein] <=> 3-Oxododecanoyl-[acp] + CO2 + Acyl-carrier protein (R04963, EC 2.3.1.179, 2.3.1.41). Catalysed by 3-oxoacyl-[acyl-carrier-protein] synthase I: fabB; 3-oxoacyl-[acyl-carrier-protein] synthase II: fabF.
3-Oxododecanoyl-[acp] <=> (3R)-3-Hydroxydodecanoyl-[acyl-carrier protein]. (3R)-3-Hydroxydodecanoyl-[acyl-carrier protein] + NADP+ <=> 3-Oxododecanoyl-[acp] + NADPH + H+ (R04964, EC 1.1.1.100). Catalysed by 3-oxoacyl-[acyl-carrier protein] reductase: fabG, O1V66_15515, O1V66_02605, O1V66_03670.
(3R)-3-Hydroxydodecanoyl-[acyl-carrier protein] <=> trans-Dodec-2-enoyl-[acp]. (3R)-3-Hydroxydodecanoyl-[acyl-carrier protein] <=> trans-Dodec-2-enoyl-[acp] + H2O (R04965, EC 4.2.1.59). Catalysed by 3-hydroxyacyl-[acyl-carrier protein] dehydratase / trans-2-decenoyl-[acyl-carrier protein] isomerase: fabA; 3-hydroxyacyl-[acyl-carrier-protein] dehydratase: fabZ.
Dodecanoyl-[acyl-carrier protein] + Malonyl-[acyl-carrier protein] => 3-Oxotetradecanoyl-[acp]. Dodecanoyl-[acyl-carrier protein] + Malonyl-[acyl-carrier protein] <=> 3-Oxotetradecanoyl-[acp] + CO2 + Acyl-carrier protein (R04726, EC 2.3.1.179, 2.3.1.41). Catalysed by 3-oxoacyl-[acyl-carrier-protein] synthase I: fabB; 3-oxoacyl-[acyl-carrier-protein] synthase II: fabF.
3-Oxotetradecanoyl-[acp] <=> (3R)-3-Hydroxytetradecanoyl-[acyl-carrier protein]. (3R)-3-Hydroxytetradecanoyl-[acyl-carrier protein] + NADP+ <=> 3-Oxotetradecanoyl-[acp] + NADPH + H+ (R04566, EC 1.1.1.100). Catalysed by 3-oxoacyl-[acyl-carrier protein] reductase: fabG, O1V66_15515, O1V66_02605, O1V66_03670.
(3R)-3-Hydroxytetradecanoyl-[acyl-carrier protein] <=> trans-Tetradec-2-enoyl-[acp]. (3R)-3-Hydroxytetradecanoyl-[acyl-carrier protein] <=> trans-Tetradec-2-enoyl-[acp] + H2O (R04568, EC 4.2.1.59). Catalysed by 3-hydroxyacyl-[acyl-carrier protein] dehydratase / trans-2-decenoyl-[acyl-carrier protein] isomerase: fabA; 3-hydroxyacyl-[acyl-carrier-protein] dehydratase: fabZ.
Tetradecanoyl-[acp] + Malonyl-[acyl-carrier protein] => 3-Oxohexadecanoyl-[acp]. Tetradecanoyl-[acp] + Malonyl-[acyl-carrier protein] <=> 3-Oxohexadecanoyl-[acp] + CO2 + Acyl-carrier protein (R04968, EC 2.3.1.179, 2.3.1.41). Catalysed by 3-oxoacyl-[acyl-carrier-protein] synthase I: fabB; 3-oxoacyl-[acyl-carrier-protein] synthase II: fabF.
3-Oxohexadecanoyl-[acp] <=> (3R)-3-Hydroxypalmitoyl-[acyl-carrier protein]. (3R)-3-Hydroxypalmitoyl-[acyl-carrier protein] + NADP+ <=> 3-Oxohexadecanoyl-[acp] + NADPH + H+ (R04543, EC 1.1.1.100). Catalysed by 3-oxoacyl-[acyl-carrier protein] reductase: fabG, O1V66_15515, O1V66_02605, O1V66_03670.
(3R)-3-Hydroxypalmitoyl-[acyl-carrier protein] <=> trans-Hexadec-2-enoyl-[acp]. (3R)-3-Hydroxypalmitoyl-[acyl-carrier protein] <=> trans-Hexadec-2-enoyl-[acp] + H2O (R04544, EC 4.2.1.59). Catalysed by 3-hydroxyacyl-[acyl-carrier protein] dehydratase / trans-2-decenoyl-[acyl-carrier protein] isomerase: fabA; 3-hydroxyacyl-[acyl-carrier-protein] dehydratase: fabZ.
Acyl-[acyl-carrier protein] + Malonyl-[acyl-carrier protein] => 3-Oxoacyl-[acyl-carrier protein]. Acyl-[acyl-carrier protein] + Malonyl-[acyl-carrier protein] <=> 3-Oxoacyl-[acyl-carrier protein] + CO2 + Acyl-carrier protein (R02768, EC 2.3.1.179, 2.3.1.41). Catalysed by 3-oxoacyl-[acyl-carrier-protein] synthase I: fabB; 3-oxoacyl-[acyl-carrier-protein] synthase II: fabF.
3-Oxoacyl-[acyl-carrier protein] <=> (3R)-3-Hydroxyacyl-[acyl-carrier protein]. (3R)-3-Hydroxyacyl-[acyl-carrier protein] + NADP+ <=> 3-Oxoacyl-[acyl-carrier protein] + NADPH + H+ (R02767, EC 1.1.1.100). Catalysed by 3-oxoacyl-[acyl-carrier protein] reductase: fabG, O1V66_15515, O1V66_02605, O1V66_03670.
(3R)-3-Hydroxyacyl-[acyl-carrier protein] <=> trans-2,3-Dehydroacyl-[acyl-carrier protein]. (3R)-3-Hydroxyacyl-[acyl-carrier protein] <=> trans-2,3-Dehydroacyl-[acyl-carrier protein] + H2O (R10208, EC 4.2.1.59). Catalysed by 3-hydroxyacyl-[acyl-carrier protein] dehydratase / trans-2-decenoyl-[acyl-carrier protein] isomerase: fabA; 3-hydroxyacyl-[acyl-carrier-protein] dehydratase: fabZ.
Hexadecanoyl-[acp] + Malonyl-[acyl-carrier protein] => 3-Oxostearoyl-[acp]. Hexadecanoyl-[acp] + Malonyl-[acyl-carrier protein] <=> 3-Oxostearoyl-[acp] + Acyl-carrier protein + CO2 (R07762, EC 2.3.1.179, 2.3.1.41). Catalysed by 3-oxoacyl-[acyl-carrier-protein] synthase I: fabB; 3-oxoacyl-[acyl-carrier-protein] synthase II: fabF.
3-Oxostearoyl-[acp] <=> (3R)-3-Hydroxyoctadecanoyl-[acyl-carrier protein]. 3-Oxostearoyl-[acp] + NADPH + H+ <=> (3R)-3-Hydroxyoctadecanoyl-[acyl-carrier protein] + NADP+ (R07763, EC 1.1.1.100). Catalysed by 3-oxoacyl-[acyl-carrier protein] reductase: fabG, O1V66_15515, O1V66_02605, O1V66_03670.
(3R)-3-Hydroxyoctadecanoyl-[acyl-carrier protein] <=> (2E)-Octadecenoyl-[acp]. (3R)-3-Hydroxyoctadecanoyl-[acyl-carrier protein] <=> (2E)-Octadecenoyl-[acp] + H2O (R07764, EC 2.3.1.-, 4.2.1.-). Catalysed by 3-hydroxyacyl-[acyl-carrier-protein] dehydratase: fabZ.
trans-Dec-2-enoyl-[acp] <=> cis-Dec-3-enoyl-[acp] (R07639, EC 5.3.3.14). Catalysed by 3-hydroxyacyl-[acyl-carrier protein] dehydratase / trans-2-decenoyl-[acyl-carrier protein] isomerase: fabA.

Other genes on the map:
acpP (O1V66_10495): acyl carrier protein [K02078]
O1V66_08060: acyl carrier protein [K02078]

Modules complete in this genome:
Fatty acid biosynthesis, initiation (M00082)
